Quorum sensing - Brachybacterium vulturis
KEGG pathway brz02024
Organism: Brachybacterium vulturis (Prokaryotes > Bacteria > Actinomycetota > Brachybacterium)
Genes are placed on KEGG's reference pathway by orthology. The organism may not use every step.
Only part of this genome's gene assignments is listed here.
Class: Cellular Processes > Cellular community - prokaryotes

Quorum sensing (QS) is a regulatory system that allows bacteria to share information about cell density and adjust gene expression accordingly. All QS bacteria produce and release chemical signal molecules called autoinducers (AIs) that increase in concentration as a function of cell density. The most commonly studied AIs belong to one of the following three categories: acylated homoserine lactones, also referred to as AI-1, used by Gram-negative bacteria; peptide signals, used by Gram-positive bacteria; and AI-2, used by both Gram-negative and Gram-positive bacteria. QS can be divided into at least 4 steps: production of AIs by the bacterial cell; release of AIs, either actively or passively, into the surrounding environment; recognition of AIs by specific receptors; and leading to changes in gene regulation once they exceed a threshold concentration. The processes controlled by QS include virulence, competence, conjugation, antibiotic production, motility, sporulation, and biofilm formation.

## Interactions and regulation (reference wiring, genes placed by orthology)
- Key: -> activation, -| inhibition, => induced expression, =| repressed expression, --- binding, -+- dissociation, ..> indirect effect, -/- lost interaction, ... state change.
- CFK38_12940 [luxS] is linked to R-THMF (relation type not given)

## Genes
- CFK38_12430: 3-deoxy-7-phosphoheptulonate synthase class II [K01626; EC 2.5.1.54]
- CFK38_16550: 3-deoxy-7-phosphoheptulonate synthase [K01626; EC 2.5.1.54]
- CFK38_12130: anthranilate synthase component I [K01657; EC 4.1.3.27]
- CFK38_12455: long-chain fatty acid--CoA ligase [K01897; EC 6.2.1.3]
- CFK38_15600: long-chain-fatty-acid--CoA ligase [K01897; EC 6.2.1.3]
- CFK38_00290: peptide ABC transporter ATP-binding protein [K02031]
- CFK38_08045: dipeptide/oligopeptide/nickel ABC transporter ATP-binding protein [K02031]
- CFK38_09885: glutathione ABC transporter ATP-binding protein [K02031]
- CFK38_08645: preprotein translocase subunit SecA [K03070; EC 7.4.2.8]
- CFK38_14500: signal recognition particle protein [K03106; EC 3.6.5.4]
- yajC (CFK38_12610): preprotein translocase subunit YajC [K03210]
- CFK38_12940: S-ribosylhomocysteine lyase [K07173; EC 4.4.1.21]
- ribD (CFK38_02785): riboflavin biosynthesis protein RibD [K11752; EC 3.5.4.26, 1.1.1.193]
- CFK38_08125: hypothetical protein [K20276]
